Target: Ier2
Organism: Rattus norvegicus (translated from human by orthology)
Evidence: text mining, prediction, high-throughput screens or automatic expansion of pathway diagrams; not curated as such by hand
Identifier: Q6P7D3
Protein name: Immediate early response gene 2 protein

Text-mined or predicted regulation:
Transcription factors without a cited paper, each regulates transcription of Ier2: A0A8I5ZMQ8, E2f4, Esr1, Foxa1, Foxp1, Gata2, Gata3, Hnf4a, Mitf, Zfp263 [PAZAR, DoRothEA confidence D]; A0A8I6ASJ8, A6JIQ4 [ENCODE-proximal, ReMap, DoRothEA confidence D]; A6IQQ6, Arid2, Creb1, F7EYG9, Max, Mxi1, Relb, Six5, Sox9, Sp2, Sp4, Srebf1, Tbp, Tead2, Tfdp1 [ReMap, DoRothEA confidence D]; A6JNT8, Ebf1, Jund, Kat2a, Sin3a, Taf7, Yy1, Zbtb7a [ENCODE-proximal]; Egr1 [ARACNe-GTEx, PAZAR, ReMap, DoRothEA confidence B]; Fos [ARACNe-GTEx, PAZAR, DoRothEA confidence D]; Tfap2c [ENCODE-proximal, PAZAR, DoRothEA confidence D]; Thap1 [JASPAR, ReMap, DoRothEA confidence C]